# Borreliella garinii CIP103362

Carbohydrate-active enzymes of this genome, by CAZy family (locus or protein name [GenBank protein]).
Taxonomy ID: 29519
Lineage: cellular organisms; Bacteria; Pseudomonadati; Spirochaetota; Spirochaetia; Spirochaetales; Borreliaceae; Borreliella
Glycoside Hydrolases (GH) in 7 proteins; GlycosylTransferases (GT) in 6 proteins; Carbohydrate-Binding Modules (CBM) in 3 proteins

GH3 (2): AB1O98_00010 [XDA27320.1]; AB1O98_03120 [XDA27885.1]
GH23 (1): AB1O98_01285 [XDA28101.1]
GH63 (1): AB1O98_01870 [XDA27668.1]
GH77 (1): AB1O98_00805 (MalQ) [XDA27471.1]
GH170 (1): AB1O98_05410 [XDA28344.1]
GHnc (1): AB1O98_02640 [XDA27805.1]
GT2 (2): AB1O98_02860 [XDA27845.1]; AB1O98_00945 [XDA27497.1]
GT4 (1): AB1O98_02255 [XDA27737.1]
GT28 (1): AB1O98_03875 (MurG) [XDA28019.1]
GT51 (1): AB1O98_03700 [XDA27989.1]
GT119 (1): AB1O98_03635 (RodA) [XDA27976.1]
CBM50 (1): AB1O98_03850 [XDA28014.1]
CBM50+CBM50 (2): AB1O98_03150 [XDA27890.1]; AB1O98_01300 [XDA27560.1]